One subsystem of AGORA2 Achromobacter xylosoxidans ERR2221246, a genome-scale metabolic model of Achromobacter xylosoxidans ERR2221246, version 2.01: 8 reactions and 8 genes.

- 2,5-Dioxopentanoate + H2O + NADP+ <=> 2-Oxoglutarate + 2 H+ + NADPH in the cytosol. 2,5-dioxopentanoate:NADP+ 5-oxidoreductase (EC 1.2.1.3, 1.2.1.26), encoded by ERR2221246.contigs.RAST.CDS.5857.
- D-ribulose 5-phosphate(2-) <=> D-Arabinose 5-phosphate in the cytosol. arabinose-5-phosphate isomerase (EC 5.3.1.13), encoded by ERR2221246.contigs.RAST.CDS.3195.
- L-arabinitol + NADP+ <=> L-arabinose + H+ + NADPH in the cytosol. L-arabinitol:NADP oxidoreductase (EC 1.1.1.21), encoded by ERR2221246.contigs.RAST.CDS.1866.
- D-Altronate => 2-Dehydro-3-deoxy-D-gluconate + H2O in the cytosol. altronate hydrolase (EC 4.2.1.7), encoded by ERR2221246.contigs.RAST.CDS.1484.
- 2-Dehydro-3-deoxy-D-gluconate + ATP => 2-Dehydro-3-deoxy-D-gluconate 6-phosphate + ADP + H+ in the cytosol. 2-dehydro-3-deoxygluconokinase (EC 2.7.1.178, 2.7.1.45), encoded by ERR2221246.contigs.RAST.CDS.2353.
- D-Mannonate + NAD+ <=> D-Fructuronate + H+ + NADH in the cytosol. Mannonate oxidoreductase (EC 1.1.1.57), encoded by ERR2221246.contigs.RAST.CDS.2767 or ERR2221246.contigs.RAST.CDS.1438.
- aldehydo-D-xylose <=> D-xylulose in the cytosol. xylose isomerase (EC 5.3.1.5), no gene assigned.
- D-Xylonate => 2-Dehydro-3-deoxy-D-xylonate + H2O in the cytosol. D-Xylonate hydro-lyase (EC 4.2.1.82), encoded by ERR2221246.contigs.RAST.CDS.1938.

Genes: ERR2221246.contigs.RAST.CDS.5857, ERR2221246.contigs.RAST.CDS.3195, ERR2221246.contigs.RAST.CDS.1866, ERR2221246.contigs.RAST.CDS.1484, ERR2221246.contigs.RAST.CDS.2353, ERR2221246.contigs.RAST.CDS.2767, ERR2221246.contigs.RAST.CDS.1438, ERR2221246.contigs.RAST.CDS.1938

Subsystem: Pentose and glucuronate interconversions